Organism: Oryza alta
Source: MapMan bin assignment (PLAZA 5.0)

Genes assigned to this bin (2):
- GWHGAZTO013880
- GWHGAZTO065796

MapMan bin: RNA processing > RNA modification > acetylation > tRNA/rRNA cytidine acetyltransferase
Identifier: 16.5.9.1
Parent bin: RNA processing > RNA modification > acetylation
